Thiamine biosynthesis in Thermostichus lividus PCC 6715

Genome GCF_002754935.1 (Cyanobacteriota); 6 of 11 orthologous groups present.

- ThiC, 4-amino-2-methyl-5-hydroxymethylpyrimidine (HMP) synthase ThiC (COG0422; EC 4.1.99.17): BRW62_RS06400 (WP_227517625.1, 472 aa)
  5-amino-1-(5-phospho-beta-D-ribosyl)imidazole + S-adenosyl-L-methionine = 4-amino-2-methyl-5-(phosphooxymethyl)pyrimidine + CO + 5'-deoxyadenosine + formate + L-methionine + 3 H(+)
- ThiS, Sulfur carrier protein ThiS (COG2104): BRW62_RS07705 (WP_227517308.1, 79 aa)
- ThiE, Thiamine monophosphate synthase (COG0352; EC 2.5.1.3): BRW62_RS10635 (WP_099799401.1, 351 aa)
  (1) 2-[(2R,5Z)-2-carboxy-4-methylthiazol-5(2H)-ylidene]ethyl phosphate + 4-amino-2-methyl-5-(diphosphooxymethyl)pyrimidine + 2 H(+) = thiamine phosphate + CO2 + diphosphate. (2) 2-(2-carboxy-4-methylthiazol-5-yl)ethyl phosphate + 4-amino-2-methyl-5-(diphosphooxymethyl)pyrimidine + 2 H(+) = thiamine phosphate + CO2 + diphosphate. (3) 4-methyl-5-(2-phosphooxyethyl)-thiazole + 4-amino-2-methyl-5-(diphosphooxymethyl)pyrimidine + H(+) = thiamine phosphate + diphosphate
- ThiG, Thiazole synthase ThiGH, ThiG subunit (COG2022; EC 2.8.1.10): BRW62_RS08765 (WP_269467026.1, 290 aa)
  [ThiS sulfur-carrier protein]-C-terminal-Gly-aminoethanethioate + 2-iminoacetate + 1-deoxy-D-xylulose 5-phosphate = [ThiS sulfur-carrier protein]-C-terminal Gly-Gly + 2-[(2R,5Z)-2-carboxy-4-methylthiazol-5(2H)-ylidene]ethyl phosphate + 2 H2O + H(+)
- ThiH, 2-iminoacetate synthase ThiH (COG1060; EC 4.1.99.19): BRW62_RS07480 (WP_227517306.1, 404 aa), BRW62_RS13735 (WP_227517703.1, 146 aa), BRW62_RS13740 (WP_237269138.1, 195 aa)
  L-tyrosine + S-adenosyl-L-methionine + NADPH = 2-iminoacetate + 4-methylphenol + 5'-deoxyadenosine + L-methionine + NADP(+)
- ThiL, Thiamine monophosphate kinase (COG0611; EC 2.7.4.16): BRW62_RS11890 (WP_227517418.1, 334 aa)
  thiamine phosphate + ATP = thiamine diphosphate + ADP
Not found in this genome: ThiD (COG0351), ThiI (COG0301), ThiM (COG2145), ThiN (COG1564), ThiR (COG1992)
